Pyridoxal 5'-phosphate salvage in Pelodiscus sinensis

Class: Cofactor metabolism. Proteins placed by automatic annotation (unreviewed entries).

Sub-pathway: pyridoxal 5'-phosphate from pyridoxal
Step 1 of 1: pyridoxal kinase (EC 2.7.1.35). Genes: ENSPSIG00000008160.1 (K7FLW8)
  pyridoxal + ATP = pyridoxal 5'-phosphate + ADP + H(+) [RHEA:10224]
  pyridoxine + ATP = pyridoxine 5'-phosphate + ADP + H(+) [RHEA:25108]
  pyridoxamine + ATP = pyridoxamine 5'-phosphate + ADP + H(+) [RHEA:25104]

Sub-pathway: pyridoxal 5'-phosphate from pyridoxine 5'-phosphate
Step 1 of 1: pyridoxal 5'-phosphate synthase (EC 1.4.3.5). Genes: ENSPSIG00000005322.1 (K7FCG8)
  pyridoxine 5'-phosphate + O2 = pyridoxal 5'-phosphate + H2O2 [RHEA:15149]
  pyridoxamine 5'-phosphate + O2 + H2O = pyridoxal 5'-phosphate + H2O2 + NH4(+) [RHEA:15817]
